Lipid IV(A) biosynthesis in Vreelandella glaciei

Class: Glycolipid biosynthesis. Proteins placed by automatic annotation (unreviewed entries).

Sub-pathway: lipid IV(A) from (3R)-3-hydroxytetradecanoyl-[acyl-carrier-protein] and UDP-N-acetyl-alpha-D-glucosamine
Step 1 of 6: acyl-[acyl-carrier-protein]--UDP-N-acetylglucosamine O-acyltransferase (EC 2.3.1.129). Genes: lpxA (HZS80_05070, A0A7Z0LR80)
  a (3R)-hydroxyacyl-[ACP] + UDP-N-acetyl-alpha-D-glucosamine = a UDP-3-O-[(3R)-3-hydroxyacyl]-N-acetyl-alpha-D-glucosamine + holo-[ACP] [RHEA:67812]
Step 2 of 6: UDP-3-O-acyl-N-acetylglucosamine deacetylase (EC 3.5.1.108). Genes: lpxC (HZS80_00685, A0A7Z0RX06)
  a UDP-3-O-[(3R)-3-hydroxyacyl]-N-acetyl-alpha-D-glucosamine + H2O = a UDP-3-O-[(3R)-3-hydroxyacyl]-alpha-D-glucosamine + acetate [RHEA:67816]
Step 4 of 6: UDP-2,3-diacylglucosamine diphosphatase (EC 3.6.1.54). Genes: lpxH (HZS80_13660, A0A7Z0LUJ6)
  UDP-2-N,3-O-bis[(3R)-3-hydroxytetradecanoyl]-alpha-D-glucosamine + H2O = 2-N,3-O-bis[(3R)-3-hydroxytetradecanoyl]-alpha-D-glucosaminyl 1-phosphate + UMP + 2 H(+) [RHEA:25213]
Step 6 of 6: tetraacyldisaccharide 4'-kinase (EC 2.7.1.130). Genes: lpxK (HZS80_00750, A0A7Z0RWL9)
  a lipid A disaccharide + ATP = a lipid IVA + ADP + H(+) [RHEA:67840]
